L-proline biosynthesis in Exophiala xenobiotica

Class: Amino-acid biosynthesis. Proteins placed by automatic annotation (unreviewed entries).

Sub-pathway: L-glutamate 5-semialdehyde from L-glutamate
Step 2 of 2: glutamate-5-semialdehyde dehydrogenase (EC 1.2.1.41). Genes: PV05_09349 (A0A0D2ERY4)
  L-glutamate 5-semialdehyde + phosphate + NADP(+) = L-glutamyl 5-phosphate + NADPH + H(+) [RHEA:19541]

Sub-pathway: L-proline from L-glutamate 5-semialdehyde
Step 1 of 1: pyrroline-5-carboxylate reductase (EC 1.5.1.2). Genes: PV05_09256 (A0A0D2EGD0)
  L-proline + NADP(+) = (S)-1-pyrroline-5-carboxylate + NADPH + 2 H(+) [RHEA:14109]

Not placed at a step:
Other members. Genes: PV05_01809 (A0A0D2FNX0)
